A KEGG organism pathway
Organism: Leptopilina heterotoma (Eukaryotes > Animals > Insects > Hymenoptera)
Genes are placed on KEGG's reference pathway by orthology. The organism may not use every step.
Only part of this genome's gene assignments is listed here.

[Interactions and regulation (reference wiring, genes placed by orthology)]
  122507101 [ANO4]/122509444 [ANO5] changes state to Phosphatidylserine.
  122499225 [XKR4_6_7] changes state to Phosphatidylserine.
  ATP8A/122501455 [ATP11] binds CDC50.
  ATP8A/122501455 [ATP11] changes state to Phosphatidylserine.
  drpr binds 122500789 [GULP1].
  122500789 [GULP1] activates Rac1/Mtl/122508112 [RAC1].
  Dsor1 phosphorylates rl.
  rl indirectly induces expression of SERCA.
  SERCA indirectly inhibits 122502384 [CAMK2].
  122502384 [CAMK2] phosphorylates 122510268 [P38].
  122510268 [P38] phosphorylates MAPk-Ak2.
  Rab5 binds Vps8 group (Vps8, Vps11, Vps16A, dor, car).
  NAD+ activates Sirt1.
  Sirt1 activates exd.
  Vps11 group (Vps11, Vps16A, dor, car, Vps39, lt) binds Rab7.

[Genes]
  RFeSP (122500029): cytochrome b-c1 complex subunit Rieske, mitochondrial [K00411; EC 7.1.1.8]
  122500814: lipase 1-like [K01052; EC 3.1.1.13]
  122505648: lipase 3-like isoform X1 [K01052; EC 3.1.1.13]
  122511883: lipase 3-like [K01052; EC 3.1.1.13]
  122511885: lipase 3-like [K01052; EC 3.1.1.13]
  122498537: antizyme inhibitor 2-like [K01581; EC 4.1.1.17]
  122498755: ornithine decarboxylase-like [K01581; EC 4.1.1.17]
  Dsor1 (122498850): dual specificity mitogen-activated protein kinase kinase dSOR1 isoform X1 [K04368; EC 2.7.12.2]
  rl (122503165): mitogen-activated protein kinase 1 [K04371; EC 2.7.11.24]
  Rac1 (122500213): ras-related protein Rac1 [K04392]
  Mtl (122500459): ras-related C3 botulinum toxin substrate 1 [K04392]
  122508112: ras-like GTP-binding protein RhoL [K04392]
  122511428: caspase-1-like [K04397; EC 3.4.22.60]
  Crk (122507446): C-crk adapter molecule crk [K04438]
  122510268: mitogen-activated protein kinase p38b-like isoform X1 [K04441; EC 2.7.11.24]
  MAPk-Ak2 (122497907): MAP kinase-activated protein kinase 2 isoform X1 [K04443; EC 2.7.11.1]
  122502384: calcium/calmodulin-dependent protein kinase type II alpha chain-like [K04515; EC 2.7.11.17]
  Sk2 (122509062): sphingosine kinase 2-like [K04718; EC 2.7.1.91]
  SERCA (122505805): calcium-transporting ATPase sarcoplasmic\/endoplasmic reticulum type isoform X1 [K05853; EC 7.2.2.10]
  CrebB (122500530): cyclic AMP-responsive element-binding protein 1 [K05870]
  Tace (122502437): ADAM 17-like protease [K06059; EC 3.4.24.86]
  122501710: phospholipase A2 group XV-like isoform X1 [K06129; EC 3.1.1.5]
  kuz (122499656): disintegrin and metalloproteinase domain-containing protein 10 isoform X1 [K06704; EC 3.4.24.81]
  122510570: disintegrin and metalloproteinase domain-containing protein 10 isoform X1 [K06704; EC 3.4.24.81]
  122500342: tyrosine-protein phosphatase corkscrew-like isoform X1 [K07293; EC 3.1.3.48]
  122507959: solute carrier family 2, facilitated glucose transporter member 1-like isoform X1 [K07299]
  Glut1 (122511050): glucose transporter type 1 isoform X1 [K07299]
  Rab14 (122506880): ras-related protein Rab-14 isoform X1 [K07881]
  Rab5 (122500293): ras-related protein Rab-5C [K07888]
  Rab7 (122499055): ras-related protein rab7 [K07897; EC 3.6.5.2]
  Calr (122510512): calreticulin [K08057]
  whd (122511006): carnitine O-palmitoyltransferase 1, liver isoform isoform X1 [K08765; EC 2.3.1.21]
  tgo (122512096): aryl hydrocarbon receptor nuclear translocator [K09097]
  exd (122499810): pre-B-cell leukemia transcription factor 1 [K09355]
  Sirt1 (122510546): NAD-dependent protein deacetylase sirtuin-1 [K11411; EC 2.3.1.286]
  Ced-12 (122506116): engulfment and cell motility protein 1 [K12366]
  ATP8A (122507998): probable phospholipid-transporting ATPase IA [K14802; EC 7.6.2.1]
  iPLA2-VIA (122500981): 85\/88 kDa calcium-independent phospholipase A2 [K16343; EC 3.1.1.4]
  122509444: anoctamin-5 [K19480]
  122507101: anoctamin-4 [K19499]
  Vps8 (122512792): vacuolar protein sorting-associated protein 8 [K20178]
  Vps11 (122512591): vacuolar protein sorting-associated protein 11 [K20179]
  Vps16A (122500552): vacuolar protein sorting-associated protein 16 [K20180]
  dor (122509374): vacuolar protein sorting-associated protein 18 [K20181]
  car (122499743): vacuolar protein sorting-associated protein 33A [K20182]
  Vps39 (122501159): Vam6/Vps39-like protein vacuolar protein sorting-associated protein 39 [K20183]
  lt (122504001): vacuolar protein sorting-associated protein 41 [K20184]
  122500789: PTB domain-containing engulfment adapter protein 1 [K23285]
  drpr (122499532): multiple epidermal growth factor-like domains protein 10/11 [K24068]
  122499225: XK-related protein 4/6/7 [K26811]
  122501455: phospholipid-transporting ATPase IF-like [K26934; EC 7.6.2.1]
  CDC50 (122502418): cell cycle control protein 50 [K26935]

The pathway described above: Efferocytosis - Leptopilina heterotoma
KEGG pathway lht04148
Class: Cellular Processes > Transport and catabolism
